N(7)-methylguanine-tRNA biosynthesis in Ignatzschineria indica

Class: tRNA modification. Proteins placed by automatic annotation (unreviewed entries).

Member: tRNA (guanine(46)-N(7))-methyltransferase (EC 2.1.1.33). Genes: trmB (DC082_02550, A0A2U2AMJ5)
  guanosine(46) in tRNA + S-adenosyl-L-methionine = N(7)-methylguanosine(46) in tRNA + S-adenosyl-L-homocysteine [RHEA:42708]
